Coenzyme metabolism > iron-sulfur cluster assembly machinery > mitochondrial ISC system > export machinery > sulfhydryl oxidase (ERV1)
Allium sativum, MapMan bin assignment (PLAZA 5.0)

Identifier: 7.11.2.3.2
Parent bin: Coenzyme metabolism > iron-sulfur cluster assembly machinery > mitochondrial ISC system > export machinery

Genes assigned to this bin (2):
- Asa4G00250
- Asa5G02731
